Prostaglandin biosynthesis in Catharus ustulatus

Class: Lipid metabolism. Proteins placed by automatic annotation (unreviewed entries).

Member. Genes: PTGS1 (A0A8C3V768), PTGS2 (A0A8C3XZB0)
  (9Z,12Z)-octadecadienoate + AH2 + O2 = (13S)-hydroxy-(9Z,11E)-octadecadienoate + A + H2O [RHEA:75451]
  (9Z,12Z)-octadecadienoate + AH2 + O2 = (13R)-hydroxy-(9Z,11E)-octadecadienoate + A + H2O [RHEA:75455]
  (9Z,12Z)-octadecadienoate + AH2 + O2 = (9S)-hydroxy-(10E,12Z)-octadecadienoate + A + H2O [RHEA:75459]
  (9Z,12Z)-octadecadienoate + AH2 + O2 = (9R)-hydroxy-(10E,12Z)-octadecadienoate + A + H2O [RHEA:75447]
